Organism: Rattus norvegicus (translated from human by orthology)
Modification: phosphorylation
Evidence: text mining, prediction, high-throughput screens or automatic expansion of pathway diagrams; not curated as such by hand; the effect may be indirect

Proteins and sites reported downstream:
[this protein]: Ser293 [REACH; PMID 29263907]; Ser295 [Sparser; PMID 33336150]

Upstream protein: Pdha1